Organism: Formosa sediminum. Proteins placed by automatic annotation (unreviewed entries).

Sub-pathway: XMP from IMP
Step 1 of 1: IMP dehydrogenase (EC 1.1.1.205). Genes: guaB (FNB79_09185, A0A516GRJ6)
  IMP + NAD(+) + H2O = XMP + NADH + H(+) [RHEA:11708]

Pathway: XMP biosynthesis via de novo pathway (purine metabolism) in Formosa sediminum.
